A KEGG organism pathway
Organism: Microcebus murinus (gray mouse lemur) (Eukaryotes > Animals > Mammals > Primates)
The steps and any description are KEGG's general ones. This genome's genes are matched to them by orthology.

## Reaction sequence 1 (genes listed for only part of it)
1) Heparan sulfate <=> (GlcA)2 (GlcN)1 (GlcNAc)1 (LIdoA)1 (S)4. Heparan sulfate + H2O <=> Heparan sulfate + G13034 (R07811, EC 3.2.1.166, 3.2.1.-). Catalysed by heparanase: HPSE (105872605); heparanase 2: HPSE2 (105873280).
2) (GlcA)2 (GlcN)1 (GlcNAc)1 (LIdoA)1 (S)4 => (GlcA)2 (GlcN)1 (GlcNAc)1 (LIdoA)1 (S)3. G13034 + H2O <=> G13035 + Sulfate (R07812, EC 3.1.6.13). Catalysed by iduronate 2-sulfatase: IDS (105857531).
3) (GlcA)2 (GlcN)1 (GlcNAc)1 (LIdoA)1 (S)3 => (GlcA)2 (GlcN)1 (GlcNAc)1 (S)3. G13035 + H2O <=> G13036 + L-Iduronic acid (R07813, EC 3.2.1.76). Catalysed by L-iduronidase: IDUA (105881637).
4) (GlcA)2 (GlcN)1 (GlcNAc)1 (S)3 => (GlcA)2 (GlcN)1 (GlcNAc)1 (S)2. G13036 + H2O <=> G13037 + Sulfate (R07814, EC 3.10.1.1). Catalysed by N-sulfoglucosamine sulfohydrolase: SGSH (105866693).
5) (GlcA)2 (GlcN)1 (GlcNAc)1 (S)2 => (GlcA)2 (GlcNAc)2 (S)2. Acetyl-CoA + G13037 <=> CoA + G13038 (R07815, EC 2.3.1.78). Catalysed by heparan-alpha-glucosaminide N-acetyltransferase: HGSNAT (105878130).
6) (GlcA)2 (GlcNAc)2 (S)2 => (GlcA)2 (GlcNAc)1 (S)2. G13038 + H2O <=> G13039 + N-Acetyl-D-glucosamine (R07816, EC 3.2.1.50). Catalysed by alpha-N-acetylglucosaminidase: NAGLU (105859410).
7) (GlcA)2 (GlcNAc)1 (S)2 => (GlcA)2 (GlcNAc)1 (S)1. Reaction R07817. No gene is listed for this step.
8) (GlcA)2 (GlcNAc)1 (S)1 => (GlcA)1 (GlcNAc)1 (S)1. G13040 + H2O <=> G09660 + D-Glucuronate (R07818, EC 3.2.1.31). Catalysed by beta-glucuronidase: GUSB (105871011).
9) (GlcA)1 (GlcNAc)1 (S)1 => (GlcA)1 (GlcNAc)1. G09660 + H2O <=> G02632 + Sulfate (R07819, EC 3.1.6.14). Catalysed by N-acetylglucosamine-6-sulfatase: GNS (105880968).

## Reaction sequence 2 (genes listed for only part of it)
1) Keratan sulfate => (Gal)2 (GlcNAc)2 (S)3. Reaction R07805. No gene is listed for this step.
2) (Gal)2 (GlcNAc)2 (S)3 => (Gal)2 (GlcNAc)2 (S)2. G01945 + H2O <=> G01977 + Sulfate (R07806, EC 3.1.6.4). Catalysed by N-acetylgalactosamine-6-sulfatase: GALNS (105855880).
3) (Gal)2 (GlcNAc)2 (S)2 => (Gal)1 (GlcNAc)2 (S)2. G01977 + H2O <=> G13073 + D-Galactose (R07807, EC 3.2.1.23). Catalysed by beta-galactosidase: GLB1 (105873879).
4) (Gal)1 (GlcNAc)2 (S)2 => (Gal)1 (GlcNAc)2 (S)1. G13073 + H2O <=> G13074 + Sulfate (R07808, EC 3.1.6.14). Catalysed by N-acetylglucosamine-6-sulfatase: GNS.
5) (Gal)1 (GlcNAc)2 (S)1 => (Gal)1 (GlcNAc)1 (S)1. G13074 + H2O <=> G01391 + N-Acetyl-D-glucosamine (R07809, EC 3.2.1.52). Catalysed by hexosaminidase: HEXA (105873386), HEXB (105881790).
  Alternative to steps 4-5: (Gal)1 (GlcNAc)2 (S)2 => (Gal)1 (GlcNAc)1 (S)1. G13073 + H2O <=> G01391 + N-Acetyl-D-glucosamine 6-sulfate (R07810, EC 3.2.1.52). Catalysed by hexosaminidase: HEXA, HEXB.

## Reaction sequence 3 (genes listed for only part of it)
1) Dermatan sulfate => (GalNAc)2 (GlcA)1 (LIdoA)1 (S)3. Reaction R07820. No gene is listed for this step.
2) (GalNAc)2 (GlcA)1 (LIdoA)1 (S)3 => (GalNAc)2 (GlcA)1 (LIdoA)1 (S)2. G13041 + H2O <=> G13042 + Sulfate (R07821, EC 3.1.6.13). Catalysed by iduronate 2-sulfatase: IDS.
3) (GalNAc)2 (GlcA)1 (LIdoA)1 (S)2 => (GalNAc)2 (GlcA)1 (S)2. G13042 + H2O <=> G12336 + L-Iduronic acid (R07822, EC 3.2.1.76). Catalysed by L-iduronidase: IDUA.
4) (GalNAc)2 (GlcA)1 (S)2 => (GalNAc)2 (GlcA)1 (S)1. G12336 + H2O <=> G13043 + Sulfate (R07823, EC 3.1.6.12). Catalysed by arylsulfatase B: ARSB (105872644).
5) (GalNAc)2 (GlcA)1 (S)1 => DWA-2. G13043 + H2O <=> DWA-2 + N-Acetylgalactosamine (R07824, EC 3.2.1.35). Catalysed by hyaluronoglucosaminidase: 105869923, HYAL3 (105874994), HYAL1 (105874997), 105884793, 105884814, 109729195.

## Further reactions
  (GalNAc)2 (GlcA)1 (S)2 => DWA-2. G12336 + H2O <=> DWA-2 + N-Acetylgalactosamine 4-sulfate (R07825, EC 3.2.1.35). Catalysed by hyaluronoglucosaminidase: 105869923, HYAL3, HYAL1, 105884793, 105884814, 109729195.
  Hyaluronic acid => (GlcA)2 (GlcNAc)2. Hyaluronic acid + H2O <=> Hyaluronic acid + G00526 (R10905, EC 3.2.1.35). Catalysed by hyaluronoglucosaminidase: 105869923, HYAL3, HYAL1, 105884793, 105884814, 109729195.
  (GlcA)2 (GlcNAc)2 => (GlcA)1 (GlcNAc)2. G00526 + H2O <=> G00711 + D-Glucuronate (R10830, EC 3.2.1.31). Catalysed by beta-glucuronidase: GUSB.

The pathway described above: Glycosaminoglycan degradation - Microcebus murinus (gray mouse lemur)
KEGG pathway mmur00531
Class: Metabolism > Glycan biosynthesis and metabolism

## Modules complete in this genome
  Dermatan sulfate degradation (M00076)
  Chondroitin sulfate degradation (M00077)
  Heparan sulfate degradation (M00078)
  Keratan sulfate degradation (M00079)
